# Lipoic acid metabolism - Christiangramia sp. OXR-203
KEGG pathway chrn00785
Organism: Christiangramia sp. OXR-203 (Prokaryotes > Bacteria > Bacteroidota > Christiangramia)
The steps and any description are KEGG's general ones. This genome's genes are matched to them by orthology.
Only part of this genome's gene assignments is listed here.
Class: Metabolism > Metabolism of cofactors and vitamins

Lipoic acid biosynthesis, plants and bacteria, octanoyl-ACP => dihydrolipoyl-E2/H (module M00881, complete in this genome)
1) Octanoyl-[acp] => [Lipoyl-carrier protein E2]-N6-octanoyl-L-lysine. Reaction R12427.
2) [Lipoyl-carrier protein E2]-N6-octanoyl-L-lysine => Enzyme N6-(dihydrolipoyl)lysine. [Lipoyl-carrier protein E2]-N6-octanoyl-L-lysine + [Fe-S] cluster scaffold protein carrying a [4Fe-4S]2+ cluster + 2 S-Adenosyl-L-methionine + 2 Reduced [2Fe-2S] ferredoxin + 8 H+ <=> Enzyme N6-(dihydrolipoyl)lysine + [Fe-S] cluster scaffold protein + 2 Hydrogen sulfide + 4 Fe2+ + 2 L-Methionine + 2 5'-Deoxyadenosine + 2 Oxidized [2Fe-2S] ferredoxin (R12423, EC 2.8.1.8). Catalysed by lipoyl synthase: lipA (T8I65_03340).
3) From the substrate of step 1: Octanoyl-[acp] => [Glycine cleavage system H]-N6-octanoyl-L-lysine. Reaction R12428.
4) [Glycine cleavage system H]-N6-octanoyl-L-lysine => Dihydrolipoylprotein. [Glycine cleavage system H]-N6-octanoyl-L-lysine + [Fe-S] cluster scaffold protein carrying a [4Fe-4S]2+ cluster + 2 S-Adenosyl-L-methionine + 2 Reduced [2Fe-2S] ferredoxin + 8 H+ <=> Dihydrolipoylprotein + [Fe-S] cluster scaffold protein + 2 Hydrogen sulfide + 4 Fe2+ + 2 L-Methionine + 2 5'-Deoxyadenosine + 2 Oxidized [2Fe-2S] ferredoxin (R12424, EC 2.8.1.8). Catalysed by lipoyl synthase: lipA.

Glycine cleavage system (module M00621, partly present)
1) Glycine + Lipoylprotein => [Protein]-S8-aminomethyldihydrolipoyllysine + CO2. Reaction R03425.
2) [Protein]-S8-aminomethyldihydrolipoyllysine + Tetrahydrofolate <=> Dihydrolipoylprotein + 5,10-Methylenetetrahydrofolate + Ammonia (R04125, EC 2.1.2.10). Catalysed by glycine cleavage system T protein (aminomethyltransferase): gcvT (T8I65_08585).
3) Dihydrolipoylprotein <=> Lipoylprotein. Dihydrolipoylprotein + NAD+ <=> Lipoylprotein + NADH + H+ (R03815, EC 1.8.1.4). Catalysed by dihydrolipoyl dehydrogenase: lpdA (T8I65_05110), lpdA (T8I65_06855).
4) From the substrate of step 2: Glycine + Tetrahydrofolate => Ammonia + 5,10-Methylenetetrahydrofolate. Glycine + Tetrahydrofolate + NAD+ <=> 5,10-Methylenetetrahydrofolate + Ammonia + CO2 + NADH + H+ (R01221, EC 1.4.1.27). Catalysed by dihydrolipoyl dehydrogenase: lpdA; glycine cleavage system T protein (aminomethyltransferase): gcvT.

Further reactions
- Enzyme N6-(dihydrolipoyl)lysine <=> Enzyme N6-(lipoyl)lysine. Enzyme N6-(dihydrolipoyl)lysine + NAD+ <=> Enzyme N6-(lipoyl)lysine + NADH + H+ (R07618, EC 1.8.1.4). Catalysed by dihydrolipoyl dehydrogenase: lpdA.

Modules complete in this genome
- Lipoic acid biosynthesis, plants and bacteria, octanoyl-ACP => dihydrolipoyl-E2/H (M00881)
